Aminobenzoate degradation - Halophilic archaeon
KEGG pathway hah00627
Organism: Halophilic archaeon (Prokaryotes > Archaea > Methanobacteriota > unclassified Halobacteriales)
Genes are placed on KEGG's reference pathway by orthology. The organism may not use every step.
Class: Metabolism > Xenobiotics biodegradation and metabolism

## Reactions
- Benzoyl phosphate => Benzoate. Benzoyl phosphate + H2O <=> Benzoate + Orthophosphate (R01421, EC 3.6.1.7). Catalysed by acylphosphatase: Halar_2330.
- Benzonitrile => Benzamide. Benzonitrile + H2O <=> Benzamide (R05596, EC 4.2.1.84). Catalysed by nitrile hydratase subunit beta: Halar_0762.
- Benzamide => Benzoate. Benzamide + H2O <=> Benzoate + Ammonia (R05590, EC 3.5.1.4). Catalysed by amidase: Halar_1181, Halar_1208, Halar_2358.
